L-arabinan degradation in Pythium oligandrum

Class: Glycan metabolism. Proteins placed by automatic annotation (unreviewed entries).

Other members. Genes: Poli38472_002177 (A0A8K1CI73)
